Organism: Breznakiella homolactica. Proteins placed by automatic annotation (unreviewed entries).

Sub-pathway: GDP-L-fucose from GDP-alpha-D-mannose
Step 2 of 2: GDP-L-fucose synthase (EC 1.1.1.271). Genes: fcl (JFL75_02590, A0A7T8BAW8)
  GDP-beta-L-fucose + NADP(+) = GDP-4-dehydro-alpha-D-rhamnose + NADPH + H(+) [RHEA:18885]

Pathway: GDP-L-fucose biosynthesis via de novo pathway (nucleotide-sugar biosynthesis) in Breznakiella homolactica.
